A KEGG organism pathway
Organism: Diaphorobacter ruginosibacter (Prokaryotes > Bacteria > Betaproteobacteria > Diaphorobacter)
Projected from a reference pathway through KEGG orthologs, so not all of it need apply to this organism.
Only part of this genome's gene assignments is listed here.

[Reaction sequence 1 (genes listed for only part of it)]
Step 1: Acetyl-CoA <=> Acetoacetyl-CoA. 2 Acetyl-CoA <=> CoA + Acetoacetyl-CoA (R00238, EC 2.3.1.9). Catalysed by acetyl-CoA C-acetyltransferase: H9K76_03425, H9K76_09115, H9K76_10085, H9K76_10670, H9K76_11290, H9K76_12480, H9K76_12755, H9K76_15635, H9K76_20020.
Step 2: Acetoacetyl-CoA + Acetyl-CoA => (S)-3-Hydroxy-3-methylglutaryl-CoA. Reaction R01978.
Step 3: (S)-3-Hydroxy-3-methylglutaryl-CoA => Acetoacetate + Acetyl-CoA. (S)-3-Hydroxy-3-methylglutaryl-CoA <=> Acetyl-CoA + Acetoacetate (R01360, EC 4.1.3.4). Catalysed by hydroxymethylglutaryl-CoA lyase: H9K76_19930.
Step 4: Acetoacetate <=> (R)-3-Hydroxybutanoate. (R)-3-Hydroxybutanoate + NAD+ <=> Acetoacetate + NADH + H+ (R01361, EC 1.1.1.30). Catalysed by 3-hydroxybutyrate dehydrogenase: H9K76_15760.
Step 5: From the product of step 3: Acetoacetate => Acetone. Reaction R01366.

[Further reactions]
- Succinate <=> Fumarate. Quinone + Succinate <=> Hydroquinone + Fumarate (R02164, EC 1.3.5.1). Catalysed by succinate dehydrogenase flavoprotein subunit: H9K76_07300; succinate dehydrogenase iron-sulfur subunit: H9K76_07295; succinate dehydrogenase cytochrome b subunit: sdhC (H9K76_07310); succinate dehydrogenase membrane anchor subunit: sdhD (H9K76_07305).
- Pyruvate => (S)-2-Acetolactate. (S)-2-Acetolactate + CO2 <=> 2 Pyruvate (R00226, EC 2.2.1.6). Catalysed by acetolactate synthase I/II/III large subunit: H9K76_15520; acetolactate synthase I/III small subunit: ilvN (H9K76_08970).
- Butanal => Butanoyl-CoA. Butanal + CoA + NAD+ <=> Butanoyl-CoA + NADH + H+ (R01172, EC 1.2.1.10). Catalysed by acetaldehyde dehydrogenase: H9K76_21085.
- Crotonoyl-CoA <=> (S)-3-Hydroxybutanoyl-CoA. (S)-3-Hydroxybutanoyl-CoA <=> Crotonoyl-CoA + H2O (R03026, EC 4.2.1.17). Catalysed by enoyl-CoA hydratase: H9K76_19375; 3-hydroxyacyl-CoA dehydrogenase / enoyl-CoA hydratase / 3-hydroxybutyryl-CoA epimerase: H9K76_15640.
- (S)-3-Hydroxybutanoyl-CoA <=> Acetoacetyl-CoA. (S)-3-Hydroxybutanoyl-CoA + NAD+ <=> Acetoacetyl-CoA + NADH + H+ (R01975, EC 1.1.1.35). Catalysed by 3-hydroxyacyl-CoA dehydrogenase / enoyl-CoA hydratase / 3-hydroxybutyryl-CoA epimerase: H9K76_15640; 3-hydroxyacyl-CoA dehydrogenase: H9K76_02945, H9K76_07940, H9K76_12760.
- (S)-3-Hydroxybutanoyl-CoA <=> Acetoacetyl-CoA. (S)-3-Hydroxybutanoyl-CoA + NADP+ <=> Acetoacetyl-CoA + NADPH + H+ (R01976, EC 1.1.1.157). Catalysed by 3-hydroxybutyryl-CoA dehydrogenase: H9K76_02350, H9K76_12610.
- (S)-3-Hydroxybutanoyl-CoA <=> (R)-3-Hydroxybutanoyl-CoA (R03276, EC 5.1.2.3). Catalysed by 3-hydroxyacyl-CoA dehydrogenase / enoyl-CoA hydratase / 3-hydroxybutyryl-CoA epimerase: H9K76_15640.
- (R)-3-Hydroxybutanoyl-CoA <=> Acetoacetyl-CoA. (R)-3-Hydroxybutanoyl-CoA + NADP+ <=> Acetoacetyl-CoA + NADPH + H+ (R01977, EC 1.1.1.36). Catalysed by acetoacetyl-CoA reductase: phbB (H9K76_11285).
- (R)-3-Hydroxybutanoyl-CoA <=> Poly-beta-hydroxybutyrate. n (R)-3-Hydroxybutanoyl-CoA <=> Poly-beta-hydroxybutyrate + n CoA (R04254, EC 2.3.1.304). Catalysed by poly[(R)-3-hydroxyalkanoate] polymerase subunit PhaC: phaC (H9K76_11295).
- Succinyl-CoA <=> Succinate. Succinyl-CoA + Acetate <=> Acetyl-CoA + Succinate (R10343, EC 2.8.3.18). Catalysed by succinyl-CoA:acetate CoA-transferase: H9K76_20170.

The pathway described above: Butanoate metabolism - Diaphorobacter ruginosibacter
KEGG pathway drg00650
Class: Metabolism > Carbohydrate metabolism
